Inositol phosphate metabolism in Arthrobacter sp. FB24
Subsystem of KBase model GCF_000196235.1, a genome-scale metabolic model of Arthrobacter sp. FB24. It holds 7 reactions and 7 genes.
The model file names no subsystems; reactions are grouped by the subsystem or pathway that their identifiers have in BiGG, VMH, KEGG or MetaCyc, so a group may be only a fragment of its pathway.

1. 1D-myo-Inositol 1-phosphate phosphohydrolase (rxn00881_c0), EC 3.1.3.25
   H2O + Inositol 1-phosphate -> Phosphate + L-Inositol  (cytosol)
   Genes: ARTH_RS06585

2. myo-Inositol-1-phosphate synthase (rxn00609_c0)
   Inositol 1-phosphate <-> D-glucose-6-phosphate  (cytosol)
   Genes: ARTH_RS14760

3. 2-Deoxy-5-keto-D-gluconic acid 6-phosphate Dihydroxyacetone phosphate-lyase (rxn01176_c0), EC 4.1.2.29
   DKHP <-> Glycerone-phosphate + 3-Oxopropanoate  (cytosol)
   Genes: ARTH_RS04220

4. 1D-myo-Inositol 4-phosphate phosphohydrolase (rxn00882_c0), EC 3.1.3.25
   H2O + Inositol 4-phosphate -> Phosphate + L-Inositol  (cytosol)
   Genes: ARTH_RS06585

5. 2,4,6/3,5-Pentahydroxycyclohexanone hydro-lyase (rxn02007_c0), EC 4.2.1.44
   2-Inosose -> H2O + DKDI  (cytosol)
   Genes: ARTH_RS04235 and ARTH_RS09675

6. 3D-(3,5/4)-Trihydroxycyclohexane-1,2-dione acylhydrolase (decyclizing) (rxn12147_c0), EC 3.7.1.-, 3.7.1.22
   H2O + DKDI -> H+ + 5-Deoxy glucuronic acid  (cytosol)
   Genes: ARTH_RS04225

7. 5-Deoxy-glucuranate isomerase (rxn12146_c0), EC 5.3.1.-
   5-Deoxy glucuronic acid <-> DKH  (cytosol)
   Genes: ARTH_RS04290

Genes: ARTH_RS06585, ARTH_RS14760, ARTH_RS04220, ARTH_RS04290, ARTH_RS04235, ARTH_RS09675, ARTH_RS04225